Organism: Horticoccus luteus. Proteins placed by automatic annotation (unreviewed entries).

Sub-pathway: UDP from UMP (UMPK route)
Step 1 of 1: UMP kinase (EC 2.7.4.22). Genes: pyrH (K0B96_11395, A0A8F9XFB5)
  UMP + ATP = UDP + ADP [RHEA:24400]

Sub-pathway: CTP from UDP
Step 2 of 2: CTP synthase (glutamine hydrolyzing) (EC 6.3.4.2). Genes: pyrG (K0B96_05195, A0A8F9TXW1)
  UTP + L-glutamine + ATP + H2O = CTP + L-glutamate + ADP + phosphate + 2 H(+) [RHEA:26426]
  UTP + NH4(+) + ATP = CTP + ADP + phosphate + 2 H(+) [RHEA:16597]
  L-glutamine + H2O = L-glutamate + NH4(+) [RHEA:15889]

Pathway: CTP biosynthesis via de novo pathway (pyrimidine metabolism) in Horticoccus luteus.
